MapMan bin: secondary metabolism > sulfur-containing > glucosinolates
Species: Chlamydomonas reinhardtii
Database: MapMan bin assignment (MapMan 3, JGI v5.5)
Identifier: 16.5.1
Parent bin: secondary metabolism > sulfur-containing
Child terms with annotated genes: secondary metabolism > sulfur-containing > glucosinolates > synthesis (3)

secondary metabolism > sulfur-containing > glucosinolates > synthesis (3):
CHLRE_07g325400v5, CHLRE_06g252650v5, CHLRE_01g004500v5
